Phagosome - Monodelphis domestica (gray short-tailed opossum)
KEGG pathway mdo04145
Organism: Monodelphis domestica (gray short-tailed opossum) (Eukaryotes > Animals > Mammals > Didelphimorphia)
Derived from the reference map by orthology, which does not show that the pathway is active here.
Class: Cellular Processes > Transport and catabolism

Phagocytosis is the process of taking in relatively large particles by a cell, and is a central mechanism in the tissue remodeling, inflammation, and defense against infectious agents. A phagosome is formed when the specific receptors on the phagocyte surface recognize ligands on the particle surface. After formation, nascent phagosomes progressively acquire digestive characteristics. This maturation of phagosomes involves regulated interaction with the other membrane organelles, including recycling endosomes, late endosomes and lysosomes. The fusion of phagosomes and lysosomes releases toxic products that kill most bacteria and degrade them into fragments. However, some bacteria have strategies to escape the bactericidal mechanisms associated with phagocytosis and survive within host phagocytes.

Interactions and regulation (reference wiring, genes placed by orthology)
  The complex of EEA1 + RAB5A/RAB5B/RAB5C binds PIK3C3.
  The complex of DYNC1H1 group (DYNC1H1, DYNC2H1, DYNC1I2, DYNC1LI2, DYNC1LI1) + RAB7A/RAB7B + RILP binds the complex of TUBA4A group (TUBA4A, TUBA1B, TUBA1A, TUBA8, TUBA3E, 100010481 [TUBA], 100015203 [TUBA]) + TUBB6 group (TUBB6, TUBB4B, TUBB2B, TUBB2A, TUBB, TUBB4A, TUBB1, TUBB3, 100024672 [TUBB]).
  TUBA4A group binds TUBB6 group.

Genes
  PIK3C3 (100011397): phosphatidylinositol 3-kinase catalytic subunit type 3 [K00914; EC 2.7.1.137]
  PIKFYVE (100013564): phosphoinositide kinase, FYVE-type zinc finger containing [K00921; EC 2.7.1.150]
  PIK3CA (100010412): phosphatidylinositol-4,5-bisphosphate 3-kinase catalytic subunit alpha [K00922; EC 2.7.1.153]
  PIK3CB (100017332): phosphatidylinositol-4,5-bisphosphate 3-kinase catalytic subunit beta [K00922; EC 2.7.1.153]
  PIK3CD (100024769): phosphatidylinositol-4,5-bisphosphate 3-kinase catalytic subunit delta [K00922; EC 2.7.1.153]
  ALPI (100022318): alkaline phosphatase, intestinal [K01077; EC 3.1.3.1]
  ALPL (100026689): alkaline phosphatase, liver/bone/kidney [K01077; EC 3.1.3.1]
  ELANE (100030465): neutrophil elastase [K01327; EC 3.4.21.37]
  PRTN3 (100030473): myeloblastin [K01350; EC 3.4.21.76]
  CTSB (100032681): cathepsin B [K01363; EC 3.4.22.1]
  100012857: cathepsin L1-like [K01365; EC 3.4.22.15]
  100012978: cathepsin L1-like [K01365; EC 3.4.22.15]
  100013113: cathepsin L1-like [K01365; EC 3.4.22.15]
  100013197: cathepsin L1-like [K01365; EC 3.4.22.15]
  100020867: cathepsin L1-like [K01365; EC 3.4.22.15]
  100020922: cathepsin L1-like [K01365; EC 3.4.22.15]
  CTSS (100017406): cathepsin S [K01368; EC 3.4.22.27]
  CTSK (100017449): cathepsin K [K01371; EC 3.4.22.38]
  100019349: renin-like [K01379; EC 3.4.23.5]
  MMP8 (100012425): matrix metallopeptidase 8 [K01402; EC 3.4.24.34]
  MMP9 (100022144): matrix metallopeptidase 9 [K01403; EC 3.4.24.35]
  DNM2 (100011387): dynamin 2 [K01528, K23484; EC 3.6.5.5, 3.6.5.5]
  DNM1 (100012623): dynamin 1 [K01528; EC 3.6.5.5]
  DNM1L (100012742): dynamin 1 like [K01528; EC 3.6.5.5]
  DNM3 (100015400): dynamin 3 [K01528; EC 3.6.5.5]
  ATP6V1H (100030250): ATPase H+ transporting V1 subunit H [K02144]
  ATP6V1A (100011348): ATPase H+ transporting V1 subunit [K02145; EC 7.1.2.2]
  ATP6V0D1 (100015943): ATPase H+ transporting V0 subunit d1 [K02146]
  ATP6V0D2 (100029051): ATPase H+ transporting V0 subunit d2 [K02146]
  ATP6V1B2 (100033071): ATPase H+ transporting V1 subunit B2 [K02147]
  ATP6V1B1 (103106012): ATPase H+ transporting V1 subunit B1 [K02147]
  100022215: V-type proton ATPase subunit [K02148]
  ATP6V1C1 (100023892): ATPase H+ transporting V1 subunit C1 [K02148]
  ATP6V1C2 (100031954): ATPase H+ transporting V1 subunit C2 [K02148]
  ATP6V1D (100023064): ATPase H+ transporting V1 subunit [K02149]
  100024773: V-type proton ATPase subunit D-like [K02149]
  ATP6V1E1 (100017871): ATPase H+ transporting V1 subunit E1 [K02150]
  ATP6V1F (100019379): ATPase H+ transporting V1 subunit F [K02151]
  ATP6V1G1 (100012309): ATPase H+ transporting V1 subunit G1 [K02152]
  ATP6V1G2 (100022981): ATPase H+ transporting V1 subunit G2 [K02152]
  ATP6V1G3 (100026872): ATPase H+ transporting V1 subunit G3 [K02152]
  103094341: V-type proton ATPase subunit G 1-like [K02152]
  ATP6V0E2 (100014094): ATPase H+ transporting V0 subunit e2 [K02153]
  ATP6V0E1 (100031283): ATPase H+ transporting V0 subunit e1 [K02153]
  ATP6V0A1 (100011213): ATPase H+ transporting V0 subunit a1 [K02154]
  TCIRG1 (100013156): T-cell immune regulator 1, ATPase H+ transporting V0 subunit a3 [K02154]
  ATP6V0A4 (100017370): ATPase H+ transporting V0 subunit a4 [K02154]
  ATP6V0A2 (103101820): ATPase H+ transporting V0 subunit a2 [K02154]
  ATP6V0C (100014289): ATPase H+ transporting V0 subunit c [K02155]
  100018100: V-type proton ATPase 16 kDa proteolipid subunit-like [K02155]
  100020212: V-type proton ATPase 16 kDa proteolipid subunit-like [K02155]
  PIK3R5 (100012464): phosphoinositide-3-kinase regulatory subunit 5 [K02649]
  PIK3R1 (100019317): phosphoinositide-3-kinase regulatory subunit 1 [K02649]
  PIK3R2 (100032726): phosphoinositide-3-kinase regulatory subunit 2 [K02649]
  PIK3R3 (100616957): phosphoinositide-3-kinase regulatory subunit 3 [K02649]
  ATP6V0B (100617761): ATPase H+ transporting V0 subunit b [K03661]
  ATP6AP1 (100022428): ATPase H+ transporting accessory protein 1 [K03662]
  C3 (100020034): complement C3 [K03990]
  100028784: A.superbus venom factor 1-like [K03990]
  100016460: mannose-binding protein A-like [K03991]
  CD14 (100026364): CD14 molecule [K04391]
  RAC1 (100026992): ras-related C3 botulinum toxin substrate 1 (rho family, small GTP binding protein Rac1) [K04392]
  DCTN1 (100017556): dynactin subunit 1 [K04648]
  COMP (100016186): cartilage oligomeric matrix protein [K04659]
  THBS3 (100022025): thrombospondin 3 [K04659]
  THBS4 (100032579): thrombospondin 4 [K04659]
  THBS2 (100032659): thrombospondin 2 [K04659]
  CFTR (100014119): cystic fibrosis transmembrane conductance regulator [K05031; EC 5.6.1.6]
  DEFA6 (100619794): defensin alpha 6 [K05230]
  TAP1 (100026750): transporter 1, ATP binding cassette subfamily [K05653; EC 7.4.2.14]
  100026215: antigen peptide transporter 2-like [K05654; EC 7.4.2.14]
  100026438: antigen peptide transporter 2-like [K05654; EC 7.4.2.14]
  100026571: antigen peptide transporter 2-like [K05654; EC 7.4.2.14]
  100011313: actin, cytoplasmic 1 [K05692]
  ACTB (100011351): actin beta [K05692]
  100016601: actin, cytoplasmic 1-like [K05692]
  100020439: actin, cytoplasmic 1-like [K05692]
  100024060: actin, cytoplasmic 1-like [K05692]
  ACTG1 (100025924): actin gamma 1 [K05692]
  100028958: actin, cytoplasmic 1-like [K05692]
  100029767: actin, cytoplasmic type 5 [K05692]
  103096124: actin, cytoplasmic 1-like [K05692]
  ITGB1 (100018342): integrin subunit beta 1 [K05719]
  SYK (100028356): tyrosine-protein kinase SYK [K05855; EC 2.7.10.2]
  CD36 (100012876): CD36 molecule [K06259]
  100016833: integrin alpha-M-like [K06461]
  ITGAM (100016871): integrin alpha-M [K06461]
  100015157: low affinity immunoglobulin gamma Fc region receptor III-like [K06463]
  ITGB2 (100024596): integrin subunit beta 2 [K06464]
  ITGA2 (100031498): integrin subunit alpha 2 [K06481]
  ITGAV (100028127): integrin subunit alpha V [K06487]
  ITGB3 (100025359): integrin subunit beta 3 [K06493]
  FCRL6 (103093099): Fc receptor like 6 [K06498]
  103097245: leukocyte immunoglobulin-like receptor subfamily A member 2 [K06513]
  103097887: platelet glycoprotein VI-like [K06513]
  LAMP2 (100020274): lysosomal associated membrane protein 2 [K06528]
  LAMP1 (100022207): lysosomal associated membrane protein 1 [K06528]
  MSR1 (100022155): macrophage scavenger receptor 1 [K06558]
  PLA2R1 (100022002): phospholipase A2 receptor 1 [K06560]
  MRC2 (100025542): mannose receptor C type 2 [K06560]
  MRC1 (100026773): mannose receptor C-type 1 [K06560]
  CD209 (100026844): CD209 molecule [K06563]
  100026862: CD209 antigen-like protein [K06563]
  ITGB5 (100020074): integrin subunit beta 5 [K06588]
  MHC-I (100009719): BOLA class I histocompatibility antigen, alpha chain BL3-7 [K06751]
  Mhc-1 (100024719): BOLA class I histocompatibility antigen, alpha chain BL3-7-like [K06751]
  MODO-UM (100026156): MHC class I antigen [K06751]
  MODO-UE (100026178): MHC class I antigen [K06751]
  MODO-UJ (100026665): MHC class I antigen [K06751]
  MODO-UI (100026781): MHC class I antigen [K06751]
  Modo-UA (100026802): patr class I histocompatibility antigen, A-5 alpha chain [K06751]
  MODO-UK (100026822): HLA class I histocompatibility antigen, A-69 alpha chain-like [K06751]
  Modo-UT5 (103092123): class I histocompatibility antigen, F10 alpha chain-like [K06751]
  Modo-UT6 (103092429): zinc-alpha-2-glycoprotein-like [K06751]
  103093835: class I histocompatibility antigen, Gogo-OKO alpha chain-like [K06751]
  Modo-UT9 (103093918): zinc-alpha-2-glycoprotein-like [K06751]
  Modo-UT10 (103094094): zinc-alpha-2-glycoprotein-like [K06751]
  103094634: major histocompatibility complex class I-related gene protein-like [K06751]
  103095253: zinc-alpha-2-glycoprotein-like [K06751]
  Modo-UT15 (103096009): zinc-alpha-2-glycoprotein-like [K06751]
  103103471: BOLA class I histocompatibility antigen, alpha chain BL3-7-like [K06751]
  103106169: uncharacterized LOC103106169 [K06751]
  Modo-UT3 (103106351): H-2 class I histocompatibility antigen, alpha chain-like [K06751]
  107651120: RT1 class I histocompatibility antigen, AA alpha chain-like [K06751]
  107651418: mamu class I histocompatibility antigen, alpha chain F-like [K06751]
  MHC-1 (751097): major histocompatibility complex class I [K06751]
  MODO-UG (780946): MHC class I antigen [K06751]
  MODO-UB (790902): MHC class I antigen [K06751]
  MODO-UC (790903): MHC class I antigen [K06751]
  100024589: rano class II histocompatibility antigen, A beta chain-like [K06752]
  100025909: H-2 class II histocompatibility antigen, E-S beta chain-like [K06752]
  100025932: RLA class II histocompatibility antigen, DP alpha-1 chain-like [K06752]
  100025990: mamu class II histocompatibility antigen, DR alpha chain-like [K06752]
  100026007: H-2 class II histocompatibility antigen, A-R alpha chain-like [K06752]
  100026088: DLA class II histocompatibility antigen, DR-1 beta chain-like [K06752]
  100026112: H-2 class II histocompatibility antigen, A-U alpha chain-like [K06752]
  100026254: H-2 class II histocompatibility antigen, A-R alpha chain-like [K06752]
  100026367: H-2 class II histocompatibility antigen, A-R alpha chain-like [K06752]
  100026558: H-2 class II histocompatibility antigen, A-R alpha chain-like [K06752]
  100026858: HLA class II histocompatibility antigen, DM beta chain [K06752]
  100026891: HLA class II histocompatibility antigen, DM alpha chain [K06752]
  107651119: boLa class II histocompatibility antigen, DQB*0101 beta chain-like [K06752]
  MODO-DAB1 (554228): MHC class II beta chain [K06752]
  100015122: uncharacterized LOC100015122 [K06856]
  100015252: tyrosine-protein phosphatase non-receptor type substrate 1 [K06856]
  100015424: uncharacterized LOC100015424 [K06856]
  100015499: uncharacterized LOC100015499 [K06856]
  100015641: Ig heavy chain Mem5-like [K06856]
  103098203: uncharacterized LOC103098203 [K06856]
  SEC61G (100018497): Sec61 translocon gamma subunit [K07342]
  TUBA4A (100010238): tubulin alpha-4A chain [K07374]
  TUBA1B (100010347): tubulin alpha 1b [K07374]
  TUBA1A (100010436): tubulin alpha-1 chain [K07374]
  100010481: tubulin alpha-1D chain [K07374]
  100015203: tubulin alpha-8 chain [K07374]
  TUBA8 (100022210): tubulin alpha 8 [K07374]
  TUBA3E (100025645): tubulin alpha 3e [K07374]
  TUBB6 (100014040): tubulin beta 6 class V [K07375]
  TUBB4B (100018067): tubulin beta 4B class IVb [K07375]
  TUBB2B (100021036): tubulin beta 2B class IIb [K07375]
  TUBB2A (100021064): tubulin beta-2A chain [K07375]
  TUBB (100022562): tubulin beta class I [K07375]
  100024672: tubulin beta chain-like [K07375]
  TUBB4A (100025951): tubulin beta 4A class IVa [K07375]
  TUBB1 (100027039): tubulin beta 1 class VI [K07375]
  TUBB3 (100027632): tubulin beta 3 class III [K07375]
  RAC2 (100017517): ras-related C3 botulinum toxin substrate 2 (rho family, small GTP binding protein Rac2) [K07860]
  RAB27A (100020373): RAB27A, member RAS oncogene family [K07885]
  RAB27B (100016702): RAB27B, member RAS oncogene family [K07886]
  RAB5A (100024447): RAB5A, member RAS oncogene family [K07887]
  RAB5B (100017251): RAB5B, member RAS oncogene family [K07888]
  RAB5C (100011633): RAB5C, member RAS oncogene family [K07889]
  RAB7A (100017336): RAB7A, member RAS oncogene family [K07897; EC 3.6.5.2]
  RAB7B (100014530): RAB7B, member RAS oncogene family [K07898]
  CYBA (100026086): uncharacterized LOC100026086 [K08009]
  NCF2 (100024184): neutrophil cytosolic factor 2 [K08010]
  NCF1 (100014144): neutrophil cytosolic factor 1 [K08011]
  NCF4 (100025111): neutrophil cytosolic factor 4 [K08012]
  CANX (100028218): calnexin [K08054]
  100019508: calreticulin-like [K08057]
  CALR (100027415): calreticulin [K08057]
  PIK3R4 (100023836): phosphoinositide-3-kinase regulatory subunit 4 [K08333; EC 2.7.11.1]
  BECN1 (100010612): beclin 1 [K08334]
  ATG12 (100029238): autophagy related 12 [K08336]
  ATG7 (100024715): autophagy related 7 [K08337]
  ATG5 (100021270): autophagy related 5 [K08339]
  100010204: gamma-aminobutyric acid receptor-associated protein-like 1 [K08341]
  GABARAP (100016545): GABA type [K08341]
  GABARAPL1 (100019121): GABA type [K08341]
  GABARAPL2 (100029139): GABA type [K08341]
  ATG4B (100012560): autophagy related 4B cysteine peptidase [K08342; EC 3.4.22.-]
  ATG4D (100012589): autophagy related 4D cysteine peptidase [K08342; EC 3.4.22.-]
  ATG4C (100017906): autophagy related 4C cysteine peptidase [K08342; EC 3.4.22.-]
  ATG4A (100025593): autophagy related 4A cysteine peptidase [K08342; EC 3.4.22.-]
  ATG3 (100010740): autophagy related 3 [K08343]
  STX7 (100031080): syntaxin 7 [K08488]
  STX18 (100013716): syntaxin 18 [K08492]
  SNAP23 (100010135): synaptosome associated protein 23 [K08508]
  VAMP7 (100024404): vesicle associated membrane protein 7 [K08515]
  103104909: vesicle-associated membrane protein 712-like [K08515]
  SEC22B (100011676): SEC22 homolog B, vesicle trafficking protein [K08517]
  SEC61B (100011332): Sec61 translocon beta subunit [K09481]
  COLEC12 (100013648): collectin subfamily member 12 [K10062]
  COLEC11 (100028350): collectin subfamily member 11 [K10066]
  100016501: pulmonary surfactant-associated protein A-like [K10067]
  100016579: pulmonary surfactant-associated protein A-like [K10067]
  100016614: pulmonary surfactant-associated protein A-like [K10067]
  100016262: pulmonary surfactant-associated protein D-like [K10068]
  100016303: pulmonary surfactant-associated protein D-like [K10068]
  100016420: pulmonary surfactant-associated protein D-like [K10068]
  103098337: pulmonary surfactant-associated protein D-like [K10068]
  M6PR (100012242): mannose-6-phosphate receptor, cation dependent [K10089]
  FCN3 (100017414): ficolin 3 [K10104]
  FCN2 (100019669): ficolin-2 [K10104]
  100022049: ficolin-2-like [K10104]
  100022070: ficolin-2-like [K10104]
  TLR2 (100024558): toll like receptor 2 [K10159]
  TLR4 (100014467): toll like receptor 4 [K10160]
  TLR6 (100617999): toll like receptor 6 [K10169]
  DYNC1H1 (100022120): dynein cytoplasmic 1 heavy chain 1 [K10413]
  DYNC2H1 (100011216): dynein cytoplasmic 2 heavy chain 1 [K10414]
  DYNC1I2 (100018115): dynein cytoplasmic 1 intermediate chain 2 [K10415]
  DYNC1LI2 (100014648): dynein cytoplasmic 1 light intermediate chain 2 [K10416]
  DYNC1LI1 (100025134): dynein cytoplasmic 1 light intermediate chain 1 [K10416]
  DYNC2LI1 (100033374): dynein cytoplasmic 2 light intermediate chain 1 [K10417]
  DYNLL2 (100011424): dynein light chain LC8-type 2 [K10418]
  DYNLL1 (100018529): dynein light chain LC8-type 1 [K10418]
  100021555: dynein light chain 1, cytoplasmic-like [K10418]
  DYNLRB2 (100012584): dynein light chain roadblock-type 2 [K10419]
  DYNLRB1 (100032367): dynein light chain roadblock-type 1 [K10419]
  DYNLT1 (100027715): dynein light chain Tctex-type 1 [K10420]
  DYNLT3 (100029346): dynein light chain Tctex-type 3 [K10420]
  100619847: dynein light chain Tctex-type 3-like [K10420]
  DCTN3 (100028844): dynactin subunit 3 [K10425]
  DCTN4 (100024259): dynactin subunit 4 [K10426]
  DCTN5 (100019570): dynactin subunit 5 [K10427]
  DCTN6 (100020238): dynactin subunit 6 [K10428]
  MAP1LC3B (100018370): microtubule associated protein 1 light chain 3 beta [K10435]
  MAP1LC3C (100027672): microtubule associated protein 1 light chain 3 gamma [K10435]
  MAP1LC3A (100028493): microtubule associated protein 1 light chain 3 alpha [K10435]
  MPO (100012330): myeloperoxidase [K10789; EC 1.11.2.2]
  100022606: myeloperoxidase-like [K10789; EC 1.11.2.2]
  SEC61A2 (100013623): Sec61 translocon alpha 2 subunit [K10956]
  SEC61A1 (100027900): Sec61 translocon alpha 1 subunit [K10956]
  ANPEP (100015326): alanyl aminopeptidase, membrane [K11140; EC 3.4.11.2]
  HGS (100025702): hepatocyte growth factor-regulated tyrosine kinase substrate [K12182]
  EEA1 (100015221): early endosome antigen 1 [K12478]
  100015202: low affinity immunoglobulin gamma Fc region receptor II-like [K12560]
  FCGR2B (100619042): low affinity immunoglobulin gamma Fc region receptor II-b [K12560]
  NOS1 (100013712): nitric oxide synthase 1 [K13240; EC 1.14.13.39]
  STX4 (100019092): syntaxin 4 [K13502]
  VAMP2 (100014393): vesicle associated membrane protein 2 [K13504]
  VAMP3 (100027121): vesicle associated membrane protein 3 [K13505]
  STX12 (100019773): syntaxin 12 [K13813]
  CORO1A (100014449): coronin 1A [K13882]
  RILP (100017807): Rab-interacting lysosomal protein [K13883]
  MARCO (100014149): macrophage receptor with collagenous structure [K13884]
  SCARB1 (100029588): scavenger receptor class [K13885]
  100011114: lysozyme C-like [K13915; EC 3.2.1.17]
  100013718: lysozyme C-like [K13915; EC 3.2.1.17]
  100015220: lysozyme C-like [K13915; EC 3.2.1.17]
  100021232: lysozyme C-like [K13915; EC 3.2.1.17]
  ALB (100014917): albumin [K16141]
  ACTR1A (100022923): ARP1 actin-related protein 1 homolog A, centractin alpha [K16575]
  ACTR1B (100024757): ARP1 actin-related protein 1 homolog B, centractin beta [K16575]
  ACTR10 (100021105): actin-related protein 10 homolog [K16576]
  THBS1 (100031767): thrombospondin 1 [K16857]
  ATG16L1 (100021305): autophagy related 16 like 1 [K17890]
  RUBCN (100021393): run domain Beclin-1 interacting and cysteine-rich containing protein [K19330]
  RABGEF1 (100009796): Rab5 GDP/GTP exchange factor [K20131]
  OSBPL1A (100010444): oxysterol-binding protein-related protein 1/2 [K20174]
  OSBPL2 (100026230): oxysterol-binding protein-related protein 1/2 [K20174]
  VPS11 (100024739): vacuolar protein sorting-associated protein 11 [K20179]
  VPS16 (100026493): vacuolar protein sorting-associated protein 16 [K20180]
  VPS18 (100027580): vacuolar protein sorting-associated protein 18 [K20181]
  VPS33A (100016452): vacuolar protein sorting-associated protein 33A [K20182]
  VPS39 (100009906): Vam6/Vps39-like protein vacuolar protein sorting-associated protein 39 [K20183]
  VPS41 (100016004): vacuolar protein sorting-associated protein 41 [K20184]
  MON1B (100018215): vacuolar fusion protein MON1 [K20195]
  MON1A (100021532): vacuolar fusion protein MON1 [K20195]
  ATG16L2 (100618198): autophagy related 16 like 2 [K20868]
  UVRAG (100010964): UV radiation resistance-associated gene protein [K21249]
  CYBB (100017914): cytochrome b-245 heavy chain [K21421; EC 1.-.-.-]
  HVCN1 (100019991): hydrogen voltage gated channel 1 [K22644]
  100011116: bactericidal permeability-increasing protein [K25374]
  BPI (103098543): bactericidal permeability-increasing protein [K25374]
  TIMD4 (103105143): T-cell immunoglobulin and mucin domain-containing protein 4 [K26936]
  CCZ1 (100027270): vacuolar fusion protein CCZ1, animal type [K27045]
  GAPVD1 (100015972): GTPase-activating protein and VPS9 domain-containing protein 1 [K27566]
